A KEGG organism pathway
Organism: Aeribacillus composti (Prokaryotes > Bacteria > Bacilli > Aeribacillus)
Genes are placed on KEGG's reference pathway by orthology. The organism may not use every step.

[Reaction sequence 1]
1) L-Methionine => S-Adenosyl-L-methionine. Orthophosphate + Diphosphate + S-Adenosyl-L-methionine <=> ATP + L-Methionine + H2O (R00177, EC 2.5.1.6). Catalysed by S-adenosylmethionine synthetase: metK (RI196_04850).
2) S-Adenosyl-L-methionine => S-Adenosylmethioninamine. S-Adenosyl-L-methionine + H+ <=> S-Adenosylmethioninamine + CO2 (R00178, EC 4.1.1.50). Catalysed by S-adenosylmethionine decarboxylase: speD (RI196_13795).
3) S-Adenosylmethioninamine => 5'-Methylthioadenosine. S-Adenosylmethioninamine + Putrescine <=> 5'-Methylthioadenosine + Spermidine (R01920, EC 2.5.1.16). Catalysed by spermidine synthase: speE (RI196_17695), speE (RI196_17795).
4) 5'-Methylthioadenosine => 5-Methylthio-D-ribose. 5'-Methylthioadenosine + H2O <=> Adenine + 5-Methylthio-D-ribose (R01401, EC 3.2.2.9). Catalysed by adenosylhomocysteine nucleosidase: mtnN (RI196_13100).
5) 5-Methylthio-D-ribose => S-Methyl-5-thio-D-ribose 1-phosphate. ATP + 5-Methylthio-D-ribose <=> ADP + S-Methyl-5-thio-D-ribose 1-phosphate (R04143, EC 2.7.1.100). Catalysed by 5-methylthioribose kinase: mtnK (RI196_15850).
- Alternative to steps 4-5: 5'-Methylthioadenosine => S-Methyl-5-thio-D-ribose 1-phosphate. 5'-Methylthioadenosine + Orthophosphate <=> Adenine + S-Methyl-5-thio-D-ribose 1-phosphate (R01402, EC 2.4.2.28). Catalysed by purine-nucleoside/S-methyl-5'-thioadenosine phosphorylase / adenosine deaminase: pgeF (RI196_11150).
6) S-Methyl-5-thio-D-ribose 1-phosphate <=> S-Methyl-5-thio-D-ribulose 1-phosphate (R04420, EC 5.3.1.23). Catalysed by methylthioribose-1-phosphate isomerase: mtnA (RI196_15845).
7) S-Methyl-5-thio-D-ribulose 1-phosphate => 2,3-Diketo-5-methylthiopentyl-1-phosphate. S-Methyl-5-thio-D-ribulose 1-phosphate <=> 2,3-Diketo-5-methylthiopentyl-1-phosphate + H2O (R07392, EC 4.2.1.109). Catalysed by methylthioribulose-1-phosphate dehydratase: RI196_15860.
8) 2,3-Diketo-5-methylthiopentyl-1-phosphate <=> 2-Hydroxy-3-keto-5-methylthiopentenyl-1-phosphate (R07393, EC 5.3.2.5). Catalysed by 2,3-diketo-5-methylthiopentyl-1-phosphate enolase: RI196_15870.
9) 2-Hydroxy-3-keto-5-methylthiopentenyl-1-phosphate => 1,2-Dihydroxy-5-(methylthio)pent-1-en-3-one. 2-Hydroxy-3-keto-5-methylthiopentenyl-1-phosphate + H2O <=> 1,2-Dihydroxy-5-(methylthio)pent-1-en-3-one + Orthophosphate (R07394, EC 3.1.3.87). Catalysed by 2-hydroxy-3-keto-5-methylthiopentenyl-1-phosphate phosphatase: RI196_15865.
10) 1,2-Dihydroxy-5-(methylthio)pent-1-en-3-one => 4-Methylthio-2-oxobutanoic acid. 1,2-Dihydroxy-5-(methylthio)pent-1-en-3-one + Oxygen <=> 4-Methylthio-2-oxobutanoic acid + Formate (R07364, EC 1.13.11.54). Catalysed by 1,2-dihydroxy-3-keto-5-methylthiopentene dioxygenase: RI196_15855.
11) 4-Methylthio-2-oxobutanoic acid <=> L-Methionine. L-Glutamine + 4-Methylthio-2-oxobutanoic acid <=> 2-Oxoglutaramate + L-Methionine (R12507, EC 2.6.1.117). Catalysed by L-glutamine---4-(methylsulfanyl)-2-oxobutanoate aminotransferase: RI196_15835.

[Reaction sequence 2 (genes listed for only part of it)]
1) L-Aspartate => 4-Phospho-L-aspartate. ATP + L-Aspartate <=> ADP + 4-Phospho-L-aspartate (R00480, EC 2.7.2.4). Catalysed by aspartate kinase: RI196_06730, dapG (RI196_10470).
2) 4-Phospho-L-aspartate => L-Aspartate 4-semialdehyde. L-Aspartate 4-semialdehyde + Orthophosphate + NADP+ <=> 4-Phospho-L-aspartate + NADPH + H+ (R02291, EC 1.2.1.11). Catalysed by aspartate-semialdehyde dehydrogenase: asd (RI196_10475).
3) L-Aspartate 4-semialdehyde <=> L-Homoserine. L-Homoserine + NAD+ <=> L-Aspartate 4-semialdehyde + NADH + H+ (R01773, EC 1.1.1.3). Catalysed by homoserine dehydrogenase: RI196_04380. Alternatively: L-Homoserine + NADP+ <=> L-Aspartate 4-semialdehyde + NADPH + H+ (R01775, EC 1.1.1.3). Catalysed by homoserine dehydrogenase: RI196_04380.
4) L-Homoserine <=> O-Succinyl-L-homoserine. Succinyl-CoA + L-Homoserine <=> CoA + O-Succinyl-L-homoserine (R01777, EC 2.3.1.46). Catalysed by homoserine O-succinyltransferase/O-acetyltransferase: metA (RI196_08180).
5) O-Succinyl-L-homoserine => L-Cystathionine. O-Succinyl-L-homoserine + L-Cysteine <=> L-Cystathionine + Succinate (R03260, EC 2.5.1.48). Catalysed by cystathionine gamma-synthase: RI196_05660.
6) From the product of step 3: L-Homoserine => O-Phospho-L-homoserine. ATP + L-Homoserine <=> ADP + O-Phospho-L-homoserine (R01771, EC 2.7.1.39). Catalysed by homoserine kinase: thrB (RI196_04390).
7) O-Phospho-L-homoserine => L-Cystathionine. Reaction R13363. No gene is listed for this step.
8) L-Cystathionine => L-Homocysteine. L-Cystathionine + H2O <=> L-Homocysteine + Ammonia + Pyruvate (R01286, EC 4.4.1.13). Catalysed by cysteine-S-conjugate beta-lyase: metC (RI196_05665); cysteine-S-conjugate beta-lyase: RI196_04565.
9) L-Homocysteine => L-Methionine. 5-Methyltetrahydrofolate + L-Homocysteine <=> Tetrahydrofolate + L-Methionine (R00946, EC 2.1.1.13). Catalysed by 5-methyltetrahydrofolate--homocysteine methyltransferase: metH (RI196_05305); methionine synthase / methylenetetrahydrofolate reductase (NADH): RI196_05310. Alternatively: 5-Methyltetrahydropteroyltri-L-glutamate + L-Homocysteine <=> Tetrahydropteroyltri-L-glutamate + L-Methionine (R04405, EC 2.1.1.14). Catalysed by 5-methyltetrahydropteroyltriglutamate--homocysteine methyltransferase: metE (RI196_17880).

[Reaction sequence 3]
1) L-Serine <=> O-Acetyl-L-serine. L-Serine + Acetyl-CoA <=> O-Acetyl-L-serine + CoA (R00586, EC 2.3.1.30). Catalysed by serine O-acetyltransferase: cysE (RI196_00650).
2) O-Acetyl-L-serine + Hydrogen sulfide => L-Cysteine. O-Acetyl-L-serine + Hydrogen sulfide <=> L-Cysteine + Acetate (R00897, EC 2.5.1.47). Catalysed by cysteine synthase: cysK (RI196_00400), cysK (RI196_04970).

[Reaction sequence 4 (genes listed for only part of it)]
1) L-Methionine => S-Adenosyl-L-methionine. Reaction R00177 (metK), as in step 1 of reaction sequence 1.
2) S-Adenosyl-L-methionine => S-Adenosyl-L-homocysteine. Reaction R10404. No gene is listed for this step.
3) S-Adenosyl-L-homocysteine => S-Ribosyl-L-homocysteine. S-Adenosyl-L-homocysteine + H2O <=> S-Ribosyl-L-homocysteine + Adenine (R00194, EC 3.2.2.9). Catalysed by adenosylhomocysteine nucleosidase: mtnN.
4) S-Ribosyl-L-homocysteine => L-Homocysteine. S-Ribosyl-L-homocysteine <=> (S)-4,5-Dihydroxypentane-2,3-dione + L-Homocysteine (R01291, EC 4.4.1.21). Catalysed by S-ribosylhomocysteine lyase: RI196_04795.
5) L-Homocysteine => L-Cystathionine. Reaction R10305. No gene is listed for this step.
6) L-Cystathionine <=> L-Cysteine. L-Cystathionine + H2O <=> L-Cysteine + Ammonia + 2-Oxobutanoate (R01001, EC 4.4.1.1). Catalysed by cystathionine gamma-lyase: RI196_15275.

[Further reactions]
- Methanethiol => L-Methionine. O-Acetyl-L-homoserine + Methanethiol <=> L-Methionine + Acetate (R00651, EC 2.5.1.49). Catalysed by O-acetylhomoserine (thiol)-lyase: RI196_06420.
- 1,2-Dihydroxy-5-(methylthio)pent-1-en-3-one => 3-(Methylthio)propanoate. 1,2-Dihydroxy-5-(methylthio)pent-1-en-3-one + Oxygen <=> 3-(Methylthio)propanoate + Formate + CO (R07363, EC 1.13.11.53). Catalysed by 1,2-dihydroxy-3-keto-5-methylthiopentene dioxygenase: RI196_15855.
- L-Homoserine => O-Acetyl-L-homoserine. Acetyl-CoA + L-Homoserine <=> CoA + O-Acetyl-L-homoserine (R01776, EC 2.3.1.31). Catalysed by homoserine O-succinyltransferase/O-acetyltransferase: metA.
- O-Acetyl-L-homoserine => L-Homocysteine. O-Acetyl-L-homoserine + Hydrogen sulfide <=> L-Homocysteine + Acetate (R01287, EC 2.5.1.49). Catalysed by O-acetylhomoserine (thiol)-lyase: RI196_06420.
- O-Acetyl-L-homoserine => L-Homocysteine. O-Acetyl-L-homoserine + Thiosulfate + Thioredoxin + H+ <=> L-Homocysteine + Sulfite + Thioredoxin disulfide + Acetate (R02026). Catalysed by cystathionine gamma-synthase: RI196_05660; O-acetylhomoserine (thiol)-lyase: RI196_06420.
- O-Acetyl-L-homoserine => L-Cystathionine. O-Acetyl-L-homoserine + L-Cysteine <=> L-Cystathionine + Acetate (R03217, EC 2.5.1.48). Catalysed by cystathionine gamma-synthase: RI196_05660.
- O-Succinyl-L-homoserine => 2-Oxobutanoate. O-Succinyl-L-homoserine + H2O <=> 2-Oxobutanoate + Succinate + Ammonia (R00999, EC 2.5.1.48). Catalysed by cystathionine gamma-synthase: RI196_05660.
- 2-Oxobutanoate <=> (S)-2-Aminobutanoate. (S)-2-Aminobutanoate + 2-Oxoglutarate <=> 2-Oxobutanoate + L-Glutamate (R10991, EC 2.6.1.42). Catalysed by branched-chain amino acid aminotransferase: RI196_01850.
- O-Succinyl-L-homoserine => L-Homocysteine. O-Succinyl-L-homoserine + Hydrogen sulfide <=> L-Homocysteine + Succinate (R01288, EC 2.5.1.48). Catalysed by cystathionine gamma-synthase: RI196_05660.
- L-Cysteine <=> Pyruvate. L-Cysteine + H2O <=> Hydrogen sulfide + Pyruvate + Ammonia (R00782, EC 4.4.1.1, 4.4.1.13). Catalysed by cystathionine gamma-lyase: RI196_15275; cysteine-S-conjugate beta-lyase: metC; cysteine-S-conjugate beta-lyase: RI196_04565.
- 3-Sulfino-L-alanine => 3-Sulfinylpyruvate. 3-Sulfino-L-alanine + 2-Oxoglutarate <=> 3-Sulfinylpyruvate + L-Glutamate (R02619, EC 2.6.1.1). Catalysed by aspartate aminotransferase: RI196_11515.
- Mercaptopyruvate => 3-Mercaptolactate. 3-Mercaptolactate + NAD+ <=> Mercaptopyruvate + NADH + H+ (R03104, EC 1.1.1.27). Catalysed by L-lactate dehydrogenase: RI196_18255.
- L-Cysteine <=> Mercaptopyruvate. L-Cysteine + 2-Oxoglutarate <=> Mercaptopyruvate + Glutamate (R00896, EC 2.6.1.1). Catalysed by aspartate aminotransferase: RI196_11515.
- L-Cysteate <=> 3-Sulfopyruvate. L-Cysteate + 2-Oxoglutarate <=> 3-Sulfopyruvate + L-Glutamate (R02433, EC 2.6.1.1). Catalysed by aspartate aminotransferase: RI196_11515.
- L-Cystine => Thiocysteine. L-Cystine + H2O <=> Pyruvate + Ammonia + Thiocysteine (R02408, EC 4.4.1.1, 4.4.1.13). Catalysed by cystathionine gamma-lyase: RI196_15275; cysteine-S-conjugate beta-lyase: metC; cysteine-S-conjugate beta-lyase: RI196_04565.
- O-Phospho-L-serine <=> 3-Phosphonooxypyruvate. O-Phospho-L-serine + 2-Oxoglutarate <=> 3-Phosphonooxypyruvate + L-Glutamate (R04173, EC 2.6.1.52). Catalysed by phosphoserine aminotransferase: serC (RI196_14365).
- 3-Phosphonooxypyruvate <=> 3-Phospho-D-glycerate. 3-Phospho-D-glycerate + NAD+ <=> 3-Phosphonooxypyruvate + NADH + H+ (R01513, EC 1.1.1.95). Catalysed by D-3-phosphoglycerate dehydrogenase / 2-oxoglutarate reductase: serA (RI196_11910), RI196_10145.
- O-Phospho-L-serine => L-Cysteine. O-Phospho-L-serine + Hydrogen sulfide <=> L-Cysteine + Orthophosphate (R07274, EC 2.5.1.47). Catalysed by cysteine synthase: cysK.
- L-Methionine S-oxide => L-Methionine. L-Methionine + Thioredoxin disulfide + H2O <=> L-Methionine S-oxide + Thioredoxin (R02025, EC 1.8.4.14). Catalysed by L-methionine (R)-S-oxide reductase: RI196_14035.
- (2R)-3-Sulfolactate <=> 3-Sulfopyruvate. (2R)-3-Sulfolactate + NAD+ <=> 3-Sulfopyruvate + NADH + H+ (R07136, EC 1.1.1.37). Catalysed by malate dehydrogenase: mdh (RI196_13845), RI196_08715.
- (2R)-3-Sulfolactate => HSO3- + Pyruvate. (2R)-3-Sulfolactate <=> Pyruvate + HSO3- (R07633, EC 4.4.1.24). Catalysed by (2R)-sulfolactate sulfo-lyase subunit alpha: RI196_15590; (2R)-sulfolactate sulfo-lyase subunit beta: RI196_15585.

[Compounds on the reference map, across all species]
S-Adenosyl-L-methionine; S-Adenosyl-L-homocysteine; Pyruvate; L-Alanine; L-Aspartate; Glutathione; Sulfate; L-Serine; L-Methionine; Sulfite; L-Cysteine; 2-Oxobutanoate; L-Homocysteine; 5'-Methylthioadenosine; 3-Phospho-D-glycerate; L-Homoserine; Hydrogen sulfide; Methanethiol; L-Aspartate 4-semialdehyde; L-Cystine; L-Cysteate; 3-Sulfino-L-alanine; D-Cysteine; Mercaptopyruvate; O-Acetyl-L-serine; O-Phospho-L-serine; O-Acetyl-L-homoserine; O-Succinyl-L-homoserine; S-Adenosylmethioninamine; 4-Methylthio-2-oxobutanoic acid; 1-Aminocyclopropane-1-carboxylate; L-Homocystine; Thiocysteine; Dehydroalanine; L-Cystathionine; (S)-2-Aminobutanoate; L-Methionine S-oxide; 4-Phospho-L-aspartate; 5-Methylthio-D-ribose; N-Formylmethionine; 3-Phosphonooxypyruvate; S-Inosyl-L-homocysteine; S-Ribosyl-L-homocysteine; S-Methyl-5-thio-D-ribose 1-phosphate; S-Methyl-5-thio-D-ribulose 1-phosphate; Nicotianamine; Aminoacyl-L-methionine; S-Glutathionyl-L-cysteine; 3-Sulfinylpyruvate; 3-Sulfopyruvate; 3-Mercaptolactate; S-Sulfo-L-cysteine; Ethylene; 3-(Methylthio)propanoate; Sulfur dioxide; 1-Deoxy-D-xylulose 5-phosphate; HSO3-; (S)-3-Sulfolactate; (2R)-3-Sulfolactate; 1,2-Dihydroxy-5-(methylthio)pent-1-en-3-one; 2,3-Diketo-5-methylthiopentyl-1-phosphate; 2-Hydroxy-3-keto-5-methylthiopentenyl-1-phosphate; N-Acyl-L-homoserine lactone; 5'-S-Methyl-5'-thioinosine; gamma-L-Glutamyl-L-2-aminobutyrate; Ophthalmate; S-Methyl-1-thio-D-xylulose 5-phosphate

Name of this pathway: Cysteine and methionine metabolism - Aeribacillus composti
KEGG pathway acop00270
Class: Metabolism > Amino acid metabolism

Cysteine and methionine are sulfur-containing amino acids. Cysteine is synthesized from serine through different pathways in different organism groups. In bacteria and plants, cysteine is converted from serine (via acetylserine) by transfer of hydrogen sulfide. In animals, methionine-derived homocysteine is used as sulfur source and its condensation product with serine (cystathionine) is converted to cysteine. Cysteine is metabolized to pyruvate in multiple routes. Methionine is an essential amino acid, which animals cannot synthesize. In bacteria and plants, methionine is synthesized from aspartate. S-Adenosylmethionine (SAM), synthesized from methionine and ATP, is a methyl group donor in many important transfer reactions including DNA methylation for regulation of gene expression. SAM may also be used to regenerate methionine in the methionine salvage pathway.

[Modules complete in this genome]
- Cysteine biosynthesis, serine => cysteine (M00021)
- Methionine salvage pathway (M00034)
- Methionine biosynthesis, aspartate => homoserine => methionine (M00017)

[Related pathways]
- Glycolysis / Gluconeogenesis; Alanine, aspartate and glutamate metabolism; Glycine, serine and threonine metabolism; Valine, leucine and isoleucine biosynthesis; Taurine and hypotaurine metabolism; Glutathione metabolism; Pyruvate metabolism; Propanoate metabolism; Pantothenate and CoA biosynthesis; Terpenoid backbone biosynthesis; Sulfur metabolism
